Organism: Magnolia biondii
Source: MapMan bin assignment (PLAZA 5.0)

Subgroup 1 (3):
MBI01_g38805_MAGBIO, MBI05_g31761_MAGBIO, MBI16_g20891_MAGBIO

Subgroup 2 (3):
MBI07_g35981_MAGBIO, MBI07_g48059_MAGBIO, MBI11_g34557_MAGBIO

MapMan bin: Cell wall organisation > hemicellulose > xylan > biosynthesis > xylosyltransferase activities
Identifier: 21.2.2.1.3
Parent bin: Cell wall organisation > hemicellulose > xylan > biosynthesis
Child terms with annotated genes: Cell wall organisation > hemicellulose > xylan > biosynthesis > xylosyltransferase activities > xylosyltransferase (IRX9) (3); Cell wall organisation > hemicellulose > xylan > biosynthesis > xylosyltransferase activities > xylosyltransferase (IRX10) (3)
